DNA replication in Leptospirillum ferrooxidans C2-3

Class: Genetic information processing. Proteins placed by automatic annotation (unreviewed entries).

Member: ribonucleoside-diphosphate reductase (EC 1.17.4.1). Genes: LFE_0446 (I0ILL7)
  a 2'-deoxyribonucleoside 5'-diphosphate + [thioredoxin]-disulfide + H2O = a ribonucleoside 5'-diphosphate + [thioredoxin]-dithiol [RHEA:23252]
